3',5'-cyclic AMP degradation in Scytalopus superciliaris

Class: Purine metabolism. Proteins placed by automatic annotation (unreviewed entries).

Sub-pathway: AMP from 3',5'-cyclic AMP
Step 1 of 1: 3',5'-cyclic-AMP phosphodiesterase (EC 3.1.4.53). Genes: Pde4b_1 (SCYSUP_R05327, A0A7L1Y8T6)
  3',5'-cyclic AMP + H2O = AMP + H(+) [RHEA:25277]
